7-cyano-7-deazaguanine biosynthesis in Thiopseudomonas denitrificans

Class: Purine metabolism. Proteins placed by automatic annotation (unreviewed entries).

Member: 6-carboxytetrahydropterin synthase (EC 4.1.2.50). Genes: DFQ45_101230 (A0A4R6U356)
  7,8-dihydroneopterin 3'-triphosphate + H2O = 6-carboxy-5,6,7,8-tetrahydropterin + triphosphate + acetaldehyde + 2 H(+) [RHEA:27966]
Member: 7-carboxy-7-deazaguanine synthase (EC 4.3.99.3). Genes: queE (DFQ45_101229, A0A4R6U6D9)
  6-carboxy-5,6,7,8-tetrahydropterin + H(+) = 7-carboxy-7-carbaguanine + NH4(+) [RHEA:27974]
Member: 7-cyano-7-deazaguanine synthase (EC 6.3.4.20). Genes: queC (DFQ45_101231, A0A4V3D5H7)
  7-carboxy-7-carbaguanine + NH4(+) + 2 ATP = 7-cyano-7-carbaguanine + 2 AMP + 2 diphosphate + 2 H(+) [RHEA:27982]
